CDH12
Organism: Homo sapiens

Predicted complexes listed under this subunit:
CDH12, CDH24 [hu.MAP3]
CDH8, CDH11, CDH12, CDH24 [hu.MAP3]